AGORA2 Leptotrichia buccalis C 1013 b: Butanoate metabolism
Organism: Leptotrichia buccalis C 1013 b
3 reactions and 5 genes.
Reactions are grouped by the subsystem they have in other AGORA2 strains.

1. R R butanediol dehydrogenase (BTDD_RR), EC 1.1.1.4
   R R 2 3 Butanediol + NAD+ <-> (R)-Acetoin + H+ + NADH  (cytoplasm)
   Genes: g.1972.peg.518

2. acetoin dehydrogenase complex (ACTNDH), EC 2.3.1.190
   (R)-Acetoin + CoA + NAD+ <-> Acetaldehyde + Acetyl-CoA + H+ + NADH  (cytoplasm)
   Genes: g.1972.peg.1114 and g.1972.peg.1537 and g.1972.peg.1094 and g.1972.peg.1119

3. (S,S)-Butane-2,3-diol:NAD+ oxidoreductase (SBTDOX), EC 1.1.1.76
   (S,S)-2,3-Butanediol + NAD+ <-> (S)-Acetoin + H+ + NADH  (cytoplasm)
   Genes: g.1972.peg.518

Genes: g.1972.peg.1114, g.1972.peg.1537, g.1972.peg.1094, g.1972.peg.1119, g.1972.peg.518